beta-Lactam resistance - Vibrio rotiferianus
KEGG pathway vro01501
Organism: Vibrio rotiferianus (Prokaryotes > Bacteria > other Gammaproteobacteria > Vibrio)
Projected from a reference pathway through KEGG orthologs, so not all of it need apply to this organism.
Class: Human Diseases > Drug resistance: antimicrobial

## Interactions and regulation (reference wiring, genes placed by orthology)
* BSZ04_11160 [ompU] activates beta-Lactam antibiotics.
* beta-Lactam antibiotics inhibits BSZ04_09600 [mrcA], BSZ04_11495 [mrdA]/BSZ04_19910 [mrdA], BSZ04_21215 [ftsI] and the complex of BSZ04_07265 [acrB] group (BSZ04_07265 [acrB], BSZ04_17670 [acrB], BSZ04_18470 [acrB], BSZ04_23065 [acrB]) + BSZ04_07260 [acrA] group (BSZ04_07260 [acrA], BSZ04_16550 [acrA], BSZ04_17675 [acrA], BSZ04_18475 [acrA], BSZ04_23060 [acrA]) + BSZ04_07560 [tolC] group (BSZ04_07560 [tolC], BSZ04_15395 [tolC], BSZ04_17555 [tolC], BSZ04_21345 [tolC]).
* beta-Lactam antibiotics indirectly activates BSZ04_11725 [ampG] and oppB group (oppB, BSZ04_13005 [oppA], BSZ04_13015 [oppC], BSZ04_13020 [oppD], BSZ04_05860 [oppF], BSZ04_13025 [oppF]).
* oppB group indirectly activates BSZ04_20780 [nagZ].
* BSZ04_11725 [ampG] indirectly activates BSZ04_20780 [nagZ].
* BSZ04_23055 [acrR] represses expression of BSZ04_07260 [acrA] group and BSZ04_07265 [acrB] group.
* BSZ04_06530 [blaCARB-17] inhibits beta-Lactam antibiotics.

## Genes
* BSZ04_11160: hypothetical protein [K08720]
* BSZ04_11725: MFS transporter [K08218]
* BSZ04_20780: beta-N-acetylhexosaminidase [K01207; EC 3.2.1.52]
* BSZ04_13005: oligopeptide ABC transporter substrate-binding protein OppA [K15580]
* oppB (BSZ04_13010): oligopeptide transporter permease [K15581]
* BSZ04_13015: peptide ABC transporter permease [K15582]
* BSZ04_05860: microcin C ABC transporter ATP-binding protein [K10823]
* BSZ04_13020: oligopeptide ABC transporter ATP-binding protein OppD [K15583]
* BSZ04_13025: oligopeptide ABC transporter ATP-binding protein OppF [K10823]
* BSZ04_23055: TetR family transcriptional regulator [K18136]
* BSZ04_07260: efflux transporter periplasmic adaptor subunit [K03585]
* BSZ04_16550: efflux transporter periplasmic adaptor subunit [K03585]
* BSZ04_17675: efflux transporter periplasmic adaptor subunit [K03585]
* BSZ04_18475: efflux transporter periplasmic adaptor subunit [K03585]
* BSZ04_23060: efflux transporter periplasmic adaptor subunit [K03585]
* BSZ04_07265: RND transporter [K18138]
* BSZ04_17670: multidrug efflux RND transporter permease [K18138]
* BSZ04_18470: multidrug transporter AcrB [K18138]
* BSZ04_23065: transporter [K18138]
* BSZ04_07560: hypothetical protein [K12340]
* BSZ04_15395: hypothetical protein [K12340]
* BSZ04_17555: hypothetical protein [K12340]
* BSZ04_21345: outer membrane channel protein TolC [K12340]
* BSZ04_09600: penicillin-sensitive transpeptidase [K05366; EC 2.4.99.28, 3.4.16.4]
* BSZ04_11495: penicillin-binding protein 2 [K05515; EC 3.4.16.4]
* BSZ04_19910: penicillin-binding protein 2 [K05515; EC 3.4.16.4]
* BSZ04_21215: peptidoglycan glycosyltransferase FtsI [K03587; EC 3.4.16.4]
* BSZ04_06530: class A beta-lactamase [K19217; EC 3.5.2.6]
